7-cyano-7-deazaguanine biosynthesis in Pandoraea morbifera

Class: Purine metabolism. Proteins placed by automatic annotation (unreviewed entries).

Member: 6-carboxytetrahydropterin synthase (EC 4.1.2.50). Genes: PMO31116_01460 (A0A5E4TQF3)
  7,8-dihydroneopterin 3'-triphosphate + H2O = 6-carboxy-5,6,7,8-tetrahydropterin + triphosphate + acetaldehyde + 2 H(+) [RHEA:27966]
Member: 7-carboxy-7-deazaguanine synthase (EC 4.3.99.3). Genes: queE (PMO31116_01461, A0A5E4TQH0)
  6-carboxy-5,6,7,8-tetrahydropterin + H(+) = 7-carboxy-7-carbaguanine + NH4(+) [RHEA:27974]
Member: 7-cyano-7-deazaguanine synthase (EC 6.3.4.20). Genes: queC (PMO31116_01462, A0A5E4TP21)
  7-carboxy-7-carbaguanine + NH4(+) + 2 ATP = 7-cyano-7-carbaguanine + 2 AMP + 2 diphosphate + 2 H(+) [RHEA:27982]
